Organism: Clostridium sartagoforme. Proteins placed by automatic annotation (unreviewed entries).

Member: acyl phosphate:glycerol-3-phosphate acyltransferase (EC 2.3.1.275). Genes: plsY (E5347_14020, A0A4S2DFZ9)
  an acyl phosphate + sn-glycerol 3-phosphate = a 1-acyl-sn-glycero-3-phosphate + phosphate [RHEA:34075]
Member: phosphate acyltransferase (EC 2.3.1.274). Genes: plsX (E5347_03790, A0A4S2DNH9)
  a fatty acyl-[ACP] + phosphate = an acyl phosphate + holo-[ACP] [RHEA:42292]

Pathway: phospholipid metabolism (lipid metabolism) in Clostridium sartagoforme.
